MapMan bin: Nutrient uptake > nitrogen assimilation > nitrate uptake system > nitrate transceptor (NRT1.1)
Species: Arabidopsis thaliana
Database: MapMan bin assignment (PLAZA 5.0)
Identifier: 25.1.2.1
Parent bin: Nutrient uptake > nitrogen assimilation > nitrate uptake system

Genes assigned to this bin (1):
- NRT1.1 (nitrate transporter 1.1)
